chlorogenic acid biosynthesis II

Organism: Micromonas pusilla CCMP1545
Source: MpusillaCyc enzyme list, placed on PMN pathways by enzyme name (computationally predicted pathway/genome database)

Identifier: PWY-6040
Pathway class: Cinnamate Biosynthesis
Evidence in the reference record: computational

Summary (from the reference record of this pathway):
Chlorogenic acid 5-O-caffeoyl-D-quinic acid of the most widespread hydroxycinnamic acid derivatives in the plant kingdom. Their physiological roles include defense, disease resistance and role in growth regulation [PMID 2821918]. The reaction is strictly dependent on molecular oxygen and on NADPH as reducing cofactor. only one enzyme species which is responsible for the hydroxylation of the 5-O-(4-coumaric) esters of both D-quinate and shikimate. The activity of this enzyme is greatly increased by in vivo irradiation of the cells with blue/uv light. Biosynthesis of the predominant caffeic acid conjugates in carrot Daucus carota cells occurs via the corresponding 4-coumaric acid esters. Thus, in this system, 5-O-(4-coumaroyl)-D-quinate can be seen as the final intermediate in the chlorogenic acid pathway.

Reaction steps:
1. L-quinate + (E)-4-coumaroyl-CoA => trans-5-O-(4-coumaroyl)-D-quinate + coenzyme A (EC 2.3.1.133; RXN-2601)
   no enzyme is linked to this step in the database
2. H+ + trans-5-O-(4-coumaroyl)-D-quinate + dioxygen + NADPH => chlorogenate + H2O + NADP+ (EC 1.14.13.36; 1.14.13.36-RXN)
   no enzyme is linked to this step in the database
3. shikimate + (E)-4-coumaroyl-CoA => 4-coumaroylshikimate + coenzyme A (EC 2.3.1.133; 2.3.1.133-RXN)
   enzyme: shikimate O-hydroxycinnamoyltransferase, gene not recorded
4. 4-coumaroylshikimate + NADPH + dioxygen + H+ => 5-O-caffeoylshikimate + NADP+ + H2O (EC 1.14.13.36; RXN-2581)
   no enzyme is linked to this step in the database
